Organism: Lawsonia intracellularis N343, genome GCF_000331715.1 (Thermodesulfobacteriota); 3 of 11 orthologous groups of one pathway present.

- PrsA, Phosphoribosylpyrophosphate synthetase (COG0462; EC 2.7.6.1): LAW_RS02260 (WP_041817040.1, 104 aa), LAW_RS04030 (WP_015353775.1, 311 aa)
  D-ribose 5-phosphate + ATP = 5-phospho-alpha-D-ribose 1-diphosphate + AMP + H(+)
- HisB1/GmhB, Histidinol phosphatase, HAD superfamily (COG0241; EC 3.1.3.15): LAW_RS00710 (WP_011526213.1, 197 aa), LAW_RS06535 (WP_011527275.1, 428 aa), LAW_RS06875 (WP_011527336.1, 201 aa)
  L-histidinol phosphate + H2O = L-histidinol + phosphate
- HIS2, Histidinol phosphatase, PHP family (COG1387; EC 3.1.3.15): LAW_RS03970 (WP_223604154.1, 267 aa)
  L-histidinol phosphate + H2O = L-histidinol + phosphate
Not found in this genome: HisG (COG0040), HisI2 (COG0140), HisI1 (COG0139), HisA (COG0106), HisF (COG0107), HisH (COG0118), HisB2 (COG0131), HisD (COG0141)

Pathway or system: Histidine biosynthesis.
